Organism: Parasutterella excrementihominis YIT 11859. Proteins placed by automatic annotation (unreviewed entries).

Sub-pathway: UDP-N-acetyl-alpha-D-glucosamine from N-acetyl-alpha-D-glucosamine 1-phosphate
Step 1 of 1: UDP-N-acetylglucosamine diphosphorylase (EC 2.7.7.23); glucosamine-1-phosphate N-acetyltransferase (EC 2.3.1.157). Genes: glmU (HMPREF9439_02757, F3QP62)
  N-acetyl-alpha-D-glucosamine 1-phosphate + UTP + H(+) = UDP-N-acetyl-alpha-D-glucosamine + diphosphate [RHEA:13509]
  alpha-D-glucosamine 1-phosphate + acetyl-CoA = N-acetyl-alpha-D-glucosamine 1-phosphate + CoA + H(+) [RHEA:13725]

Pathway: UDP-N-acetyl-alpha-D-glucosamine biosynthesis (nucleotide-sugar biosynthesis) in Parasutterella excrementihominis YIT 11859.
